Path2Models BMID000000140258: Nicotinate and nicotinamide metabolism
Organism: Branchiostoma floridae
18 reactions and 21 genes.
The model assigns no subsystems; reactions are grouped by the KEGG pathway of their KEGG reaction, so a group may be only a fragment of its pathway. Arrows are two-way because the pipeline did not curate directions.

reaction | equation | compartment | EC | gene rule | PMID
Nicotinate-nucleotide:pyrophosphate phosphoribosyltransferase (carboxylating) | 2 H(+) + 5-phosphoribosyl diphosphate + quinolinate(2-) ⇌ diphosphate(3-) + CO(2) + nicotinate beta-D-ribonucleotide | intracellular | 2.4.2.19 | BRAFLDRAFT_232705 | -
Deamino-NAD+ nucleotidohydrolase | H2O + deamido-NAD(2-) ⇌ 2 H(+) + AMP + nicotinate beta-D-ribonucleotide | intracellular | 3.6.1.22, 3.6.1.9 | BRAFLDRAFT_115611 | -
Nicotinate D-ribonucleotide phosphohydrolase | nicotinate beta-D-ribonucleotide + H2O ⇌ beta-D-ribosylnicotinate + phosphate | intracellular | 3.1.3.5 | BRAFLDRAFT_114849 or BRAFLDRAFT_124017 or BRAFLDRAFT_124218 or BRAFLDRAFT_199149 or BRAFLDRAFT_206575 or BRAFLDRAFT_214710 or BRAFLDRAFT_275206 or BRAFLDRAFT_66941 or BRAFLDRAFT_70784 | -
ATP:beta-D-ribosylnicotinate 5-phosphotransferase | H(+) + nicotinate beta-D-ribonucleotide + ADP ⇌ beta-D-ribosylnicotinate + ATP | intracellular | 2.7.1.173 | BRAFLDRAFT_128651 | -
Nicotinate D-ribonucleoside:orthophosphate ribosyltransferase | H(+) + nicotinate + alpha-D-ribose 1-phosphate(2-) ⇌ beta-D-ribosylnicotinate + phosphate | intracellular | 2.4.2.1 | BRAFLDRAFT_238286 | -
ATP:nicotinamide-nucleotide adenylyltransferase | H(+) + nicotinate beta-D-ribonucleotide + ATP ⇌ diphosphate(3-) + deamido-NAD(2-) | intracellular | 2.7.7.1, 2.7.7.18 | BRAFLDRAFT_247568 or BRAFLDRAFT_267587 | -
Deamido-NAD+:L-glutamine amido-ligase (AMP-forming) | H2O + ATP + deamido-NAD(2-) + L-glutamine zwitterion ⇌ H(+) + diphosphate(3-) + AMP + NAD(+) + L-glutamate | intracellular | 6.3.1.5, 6.3.5.1 | BRAFLDRAFT_275067 | -
NAD+ phosphohydrolase | H2O + NAD(+) ⇌ 2 H(+) + AMP + beta-nicotinamide D-ribonucleotide | intracellular | 3.6.1.22, 3.6.1.9, 6.5.1.2 | BRAFLDRAFT_115611 | -
ATP:nicotinamide-nucleotide adenylyltransferase | H(+) + ATP + beta-nicotinamide D-ribonucleotide ⇌ diphosphate(3-) + NAD(+) | intracellular | 2.7.7.1, 2.7.7.18 | BRAFLDRAFT_247568 or BRAFLDRAFT_267587 | -
ATP:NAD+ 2'-phosphotransferase | H(+) + NADP(+) + ADP ⇌ ATP + NAD(+) | intracellular | 2.7.1.23 | BRAFLDRAFT_124524 or BRAFLDRAFT_115609 | -
NADPH:NAD+ oxidoreductase | NADPH + NAD(+) ⇌ NADH(2-) + NADP(+) | intracellular | 1.6.1.1, 1.6.1.2 | BRAFLDRAFT_115609 or BRAFLDRAFT_124524 | -
deamido-NAD+:ammonia ligase (AMP-forming) | H(+) + diphosphate(3-) + AMP + NAD(+) ⇌ NH4(+) + ATP + deamido-NAD(2-) | intracellular | 6.3.1.5, 6.3.5.1 | BRAFLDRAFT_275067 | -
Nicotinate D-ribonucleotide:diphosphate phosphoribosyltransferase | H(+) + nicotinate + 5-phosphoribosyl diphosphate ⇌ diphosphate(3-) + nicotinate beta-D-ribonucleotide | intracellular | 2.4.2.11 | BRAFLDRAFT_278419 | -
nicotinamide-D-ribonucleotide:diphosphate phospho-alpha-D-ribosyltransferase | H(+) + nicotinamide + 5-phosphoribosyl diphosphate ⇌ diphosphate(3-) + beta-nicotinamide D-ribonucleotide | intracellular | 2.4.2.12 | BRAFLDRAFT_121174 | -
Nicotinamide ribonucleotide phosphohydrolase | H2O + beta-nicotinamide D-ribonucleotide ⇌ beta-nicotinamide D-riboside + phosphate | intracellular | 3.1.3.5 | BRAFLDRAFT_114849 or BRAFLDRAFT_124017 or BRAFLDRAFT_124218 or BRAFLDRAFT_199149 or BRAFLDRAFT_206575 or BRAFLDRAFT_214710 or BRAFLDRAFT_275206 or BRAFLDRAFT_66941 or BRAFLDRAFT_70784 | -
ATP:N-ribosylnicotinamide 5'-phosphotransferase | H(+) + beta-nicotinamide D-ribonucleotide + ADP ⇌ beta-nicotinamide D-riboside + ATP | intracellular | 2.7.1.22 | BRAFLDRAFT_128651 | -
N-Ribosylnicotinamide:orthophosphate ribosyltransferase | H(+) + nicotinamide + alpha-D-ribose 1-phosphate(2-) ⇌ beta-nicotinamide D-riboside + phosphate | intracellular | 2.4.2.1 | BRAFLDRAFT_238286 | -
S-Adenosyl-L-methionine:nicotinamide N-methyltransferase | S-adenosyl-L-homocysteine + 1-methylnicotinamide ⇌ S-adenosyl-L-methionine + nicotinamide | intracellular | 2.1.1.1 | BRAFLDRAFT_203160 | -

Genes: BRAFLDRAFT_115611, BRAFLDRAFT_232705, BRAFLDRAFT_114849, BRAFLDRAFT_124017, BRAFLDRAFT_124218, BRAFLDRAFT_199149, BRAFLDRAFT_206575, BRAFLDRAFT_214710, BRAFLDRAFT_275206, BRAFLDRAFT_66941, BRAFLDRAFT_70784, BRAFLDRAFT_128651, BRAFLDRAFT_238286, BRAFLDRAFT_247568, BRAFLDRAFT_267587, BRAFLDRAFT_275067, BRAFLDRAFT_278419, BRAFLDRAFT_121174, BRAFLDRAFT_203160, BRAFLDRAFT_124524, BRAFLDRAFT_115609